Translation factors in Methylomusa anaerophila MMFC1

Genome GCF_003966895.1 (Negativicutes); 12 of 21 orthologous groups present.

- TufA, Translation elongation factor EF-Tu, a GTPase (COG0050): MAMMFC1_RS09965 (WP_126308372.1, 400 aa)
- Pth, Peptidyl-tRNA hydrolase (COG0193; EC 3.1.1.29): MAMMFC1_RS04695 (WP_126306915.1, 189 aa)
- PrfA, Protein chain release factor RF1 (COG0216): MAMMFC1_RS10720 (WP_232035771.1, 360 aa)
- Efp, Translation elongation factor P (EF-P)/translation initiation factor 5A (eIF-5A) (COG0231): MAMMFC1_RS17810 (WP_126309801.1, 185 aa)
- Tsf, Translation elongation factor EF-Ts (COG0264): MAMMFC1_RS19040 (WP_126310019.1, 215 aa)
- InfC, Translation initiation factor IF-3 (COG0290): MAMMFC1_RS17465 (WP_174234386.1, 168 aa)
- InfA, Translation initiation factor IF-1 (COG0361): MAMMFC1_RS10170 (WP_126308408.1, 72 aa)
- FusA, Translation elongation factor EF-G, a GTPase (COG0480): MAMMFC1_RS10035 (WP_126308382.1, 692 aa), MAMMFC1_RS18250 (WP_126309878.1, 694 aa)
- InfB, Translation initiation factor IF-2, a GTPase (COG0532): MAMMFC1_RS18965 (WP_126310006.1, 878 aa)
- PrfB, Protein chain release factor PrfB (COG1186): MAMMFC1_RS11870 (WP_194085692.1, 369 aa)
- SelB, Selenocysteine-specific translation elongation factor SelB (COG3276): MAMMFC1_RS06165 (WP_126307398.1, 626 aa)
- PrfC, Peptide chain release factor RF-3 (COG4108): MAMMFC1_RS17445 (WP_126309741.1, 539 aa)
Not found in this genome: SUI1 (COG0023), SUI2 (COG1093), GCD2 (COG1184), eRF1 (COG1503), GCD7 (COG1601), TIF6 (COG1976), EFB1 (COG2092), TEF1 (COG5256), GCD11 (COG5257)
